# minor CHO metabolism > galactose

Organism: Physcomitrium patens
Source: MapMan bin assignment (MapMan 3, cosmoss V1.6)

minor CHO metabolism > galactose > galactokinases (7):
- Pp1s15_465V6.1
- Pp1s20_285V6.1
- Pp1s386_19V6.1
- Pp1s89_154V6.1
- Pp1s89_154V6.2
- Pp1s89_154V6.3
- Pp1s89_154V6.4

minor CHO metabolism > galactose > alpha-galactosidases (2):
- Pp1s19_295V6.1
- Pp1s80_41V6.1

Identifier: 3.8
Parent bin: minor CHO metabolism
Child terms with annotated genes: minor CHO metabolism > galactose > galactokinases (7); minor CHO metabolism > galactose > alpha-galactosidases (2)
